Transport of the SLBP Dependant Mature mRNA

Organism: Mus musculus
Source: Reactome R-MMU-159230

Inferred computationally, by protein orthology, from the curated human pathway; names of forms and residue numbers follow that pathway's proteins.

Part of: Transport of Mature mRNAs Derived from Intronless Transcripts

Steps in order:

Reaction 1: Docking of Mature Replication Dependent Histone mRNA with the NPC
Reaction: NXF1 + ALYREF + Mature Intronless transcript derived Histone mRNA:SLBP:CBP80:CBP20 → NCBP1 + NCBP2 + Mature intronless transcript derived Histone mRNA:SLBP:TAP:Aly/Ref complex
Location: nucleoplasm
Positive regulators: Nuclear Pore Complex (NPC) [nuclear envelope]
Where:
  Mature Intronless transcript derived Histone mRNA:SLBP:CBP80:CBP20 = complex of SLBP, Mature Intronless transcript derived Histone mRNA, NCBP1, NCBP2
  Mature intronless transcript derived Histone mRNA:SLBP:TAP:Aly/Ref complex = complex of SLBP, Mature Intronless transcript derived Histone mRNA, NXF1, ALYREF
  Nuclear Pore Complex (NPC) = complex of 8 AAAS(1-546), 32 Nup62 Complex, 16 NUP210, 48 RAE1, 16 Nup42, 16 POM121, 8 NUP214, 32 NUP50, 32 NUP88, 16 NUP188, 32 NDC1, 8 NUP153, 8 RANBP2, 16 TPR, 8 NUP98-4, 16 SEH1L-2, 32 Nup93 complex, 32 Nup107-160 complex
  Nup62 Complex = complex of NUP62, NUP58-1, NUP54
  Nup93 complex = complex of NUP155, NUP93, NUP35, NUP205
  Nup107-160 complex = complex of NUP37, NUP43, NUP107, NUP85, NUP133, SEC13, NUP98-5, SEH1L-1, NUP160
PMID: 2017161
Follows, from another pathway: Cleavage of the 3'-end of Replication Dependent Histone Pre-mRNA (in SLBP Dependent Processing of Replication-Dependent Histone Pre-mRNAs)
Followed by: step 2

Reaction 2: Transport of the Mature IntronlessTranscript Derived Histone mRNA:SLBP:TAP:Aly/Ref complex through the NPC
Reaction: Mature intronless transcript derived Histone mRNA:SLBP:TAP:Aly/Ref complex [nucleoplasm] → Mature intronless transcript derived Histone mRNA:SLBP:TAP:Aly/Ref complex [cytosol]
Positive regulators: Nuclear Pore Complex (NPC) [nuclear envelope]
PMID: 23804756, 2017161
Followed by: step 3

Reaction 3: Release of the Mature intronless transcript derived Histone mRNA:SLBP:eIF4E Complex
Reaction: Eif4e + Mature intronless transcript derived Histone mRNA:SLBP:TAP:Aly/Ref complex → NXF1 + ALYREF + Mature intronless transcript derived Histone mRNA:SLBP:eIF4E Complex
Location: cytosol
Positive regulators: Nuclear Pore Complex (NPC) [nuclear envelope]
Where:
  Mature intronless transcript derived Histone mRNA:SLBP:eIF4E Complex = complex of SLBP, Eif4e, Mature intronless transcript derived Histone mRNA
PMID: 12003494, 20129943

Participating genes (35): Aaas, Alyref, Eif4e, Ncbp1, Ncbp2, Ndc1, Nup107, Nup133, Nup153, Nup155, Nup160, Nup188, Nup205, Nup210, Nup214, Nup35, Nup37, Nup42, Nup43, Nup50, Nup54, Nup58, Nup62, Nup85, Nup88, Nup93, Nup98, Nxf1, Pom121, Rae1, Ranbp2, Sec13, Seh1l, Slbp, Tpr